MapMan bin: RNA biosynthesis > RNA polymerase II-dependent transcription > transcription initiation > TFIIh basal transcription factor complex > core module
Species: Pisum sativum
Database: MapMan bin assignment (PLAZA 5.0)
Identifier: 15.3.3.5.1
Parent bin: RNA biosynthesis > RNA polymerase II-dependent transcription > transcription initiation > TFIIh basal transcription factor complex
Child terms with annotated genes: RNA biosynthesis > RNA polymerase II-dependent transcription > transcription initiation > TFIIh basal transcription factor complex > core module > component RAD3/XPD (1); RNA biosynthesis > RNA polymerase II-dependent transcription > transcription initiation > TFIIh basal transcription factor complex > core module > component SSL1 (2); RNA biosynthesis > RNA polymerase II-dependent transcription > transcription initiation > TFIIh basal transcription factor complex > core module > component SSL2/XPB (1); RNA biosynthesis > RNA polymerase II-dependent transcription > transcription initiation > TFIIh basal transcription factor complex > core module > component TFB1 (1); RNA biosynthesis > RNA polymerase II-dependent transcription > transcription initiation > TFIIh basal transcription factor complex > core module > component TFB2 (1); RNA biosynthesis > RNA polymerase II-dependent transcription > transcription initiation > TFIIh basal transcription factor complex > core module > component TFB4 (2)

RNA biosynthesis > RNA polymerase II-dependent transcription > transcription initiation > TFIIh basal transcription factor complex > core module > component RAD3/XPD (1):
Psat1g104680

RNA biosynthesis > RNA polymerase II-dependent transcription > transcription initiation > TFIIh basal transcription factor complex > core module > component SSL1 (2):
- Psat3g079640
- Psat6g235520

RNA biosynthesis > RNA polymerase II-dependent transcription > transcription initiation > TFIIh basal transcription factor complex > core module > component SSL2/XPB (1):
Psat7g031680

RNA biosynthesis > RNA polymerase II-dependent transcription > transcription initiation > TFIIh basal transcription factor complex > core module > component TFB1 (1):
- Psat6g170400

RNA biosynthesis > RNA polymerase II-dependent transcription > transcription initiation > TFIIh basal transcription factor complex > core module > component TFB2 (1):
- Psat7g112680

RNA biosynthesis > RNA polymerase II-dependent transcription > transcription initiation > TFIIh basal transcription factor complex > core module > component TFB4 (2):
Psat5g132360 Psat5g132400
